Pathway: Peptidoglycan biosynthesis - Alistipes finegoldii
KEGG pathway afd00550
Organism: Alistipes finegoldii (Prokaryotes > Bacteria > Bacteroidota > Alistipes)
Derived from the reference map by orthology, which does not show that the pathway is active here.
Class: Metabolism > Glycan biosynthesis and metabolism

## Reactions
* UDP-N-acetyl-alpha-D-glucosamine => UDP-N-acetyl-3-(1-carboxyvinyl)-D-glucosamine. Phosphoenolpyruvate + UDP-N-acetyl-alpha-D-glucosamine <=> UDP-N-acetyl-3-(1-carboxyvinyl)-D-glucosamine + Orthophosphate (R00660, EC 2.5.1.7). Catalysed by UDP-N-acetylglucosamine 1-carboxyvinyltransferase: Alfi_1285.
* UDP-N-acetyl-3-(1-carboxyvinyl)-D-glucosamine => UDP-N-acetylmuramate. UDP-N-acetylmuramate + NAD+ <=> UDP-N-acetyl-3-(1-carboxyvinyl)-D-glucosamine + NADH + H+ (R03191, EC 1.3.1.98). Catalysed by UDP-N-acetylmuramate dehydrogenase: Alfi_0439.
* UDP-N-acetylmuramate => UDP-N-acetylmuramoyl-L-alanine. ATP + UDP-N-acetylmuramate + L-Alanine <=> ADP + Orthophosphate + UDP-N-acetylmuramoyl-L-alanine (R03193, EC 6.3.2.8). Catalysed by UDP-N-acetylmuramate--alanine ligase: Alfi_1637.
* UDP-N-acetylmuramoyl-L-alanine => UDP-N-acetylmuramoyl-L-alanyl-D-glutamate. ATP + UDP-N-acetylmuramoyl-L-alanine + D-Glutamate <=> ADP + Orthophosphate + UDP-N-acetylmuramoyl-L-alanyl-D-glutamate (R02783, EC 6.3.2.9). Catalysed by UDP-N-acetylmuramoylalanine--D-glutamate ligase: Alfi_1442.
* UDP-N-acetylmuramoyl-L-alanyl-gamma-D-glutamyl-L-lysine + D-Alanyl-D-alanine => UDPMurNAc(oyl-L-Ala-D-gamma-Glu-L-Lys-D-Ala-D-Ala). ATP + UDP-N-acetylmuramoyl-L-alanyl-gamma-D-glutamyl-L-lysine + D-Alanyl-D-alanine <=> ADP + Orthophosphate + UDPMurNAc(oyl-L-Ala-D-gamma-Glu-L-Lys-D-Ala-D-Ala) (R04573, EC 6.3.2.10). Catalysed by Alr-MurF fusion protein: Alfi_0326; UDP-N-acetylmuramoyl-tripeptide--D-alanyl-D-alanine ligase: Alfi_2356.
* UDPMurNAc(oyl-L-Ala-D-gamma-Glu-L-Lys-D-Ala-D-Ala) + di-trans,poly-cis-Undecaprenyl phosphate => MurAc(oyl-L-Ala-D-gamma-Glu-L-Lys-D-Ala-D-Ala)-diphospho-undecaprenol. UDPMurNAc(oyl-L-Ala-D-gamma-Glu-L-Lys-D-Ala-D-Ala) + di-trans,poly-cis-Undecaprenyl phosphate <=> UMP + MurAc(oyl-L-Ala-D-gamma-Glu-L-Lys-D-Ala-D-Ala)-diphospho-undecaprenol (R05629, EC 2.7.8.13). Catalysed by phospho-N-acetylmuramoyl-pentapeptide-transferase: Alfi_1441.
* MurAc(oyl-L-Ala-D-gamma-Glu-L-Lys-D-Ala-D-Ala)-diphospho-undecaprenol => Undecaprenyl-diphospho-N-acetylmuramoyl-(N-acetylglucosamine)-L-alanyl-gamma-D-glutamyl-L-lysyl-D-alanyl-D-alanine. MurAc(oyl-L-Ala-D-gamma-Glu-L-Lys-D-Ala-D-Ala)-diphospho-undecaprenol + UDP-N-acetyl-alpha-D-glucosamine <=> Undecaprenyl-diphospho-N-acetylmuramoyl-(N-acetylglucosamine)-L-alanyl-gamma-D-glutamyl-L-lysyl-D-alanyl-D-alanine + UDP (R05662, EC 2.4.1.227). Catalysed by UDP-N-acetylglucosamine--N-acetylmuramyl-(pentapeptide) pyrophosphoryl-undecaprenol N-acetylglucosamine transferase: Alfi_1636.
* UDP-N-acetylmuramoyl-L-alanyl-D-glutamate => UDP-N-acetylmuramoyl-L-alanyl-gamma-D-glutamyl-meso-2,6-diaminopimelate. ATP + UDP-N-acetylmuramoyl-L-alanyl-D-glutamate + meso-2,6-Diaminoheptanedioate <=> ADP + Orthophosphate + UDP-N-acetylmuramoyl-L-alanyl-gamma-D-glutamyl-meso-2,6-diaminopimelate (R02788, EC 6.3.2.13). Catalysed by UDP-N-acetylmuramoyl-L-alanyl-D-glutamate--2,6-diaminopimelate ligase: Alfi_1440.
* UDP-N-acetylmuramoyl-L-alanyl-gamma-D-glutamyl-meso-2,6-diaminopimelate + D-Alanyl-D-alanine => UDP-N-acetylmuramoyl-L-alanyl-D-glutamyl-6-carboxy-L-lysyl-D-alanyl-D-alanine. ATP + UDP-N-acetylmuramoyl-L-alanyl-gamma-D-glutamyl-meso-2,6-diaminopimelate + D-Alanyl-D-alanine <=> ADP + Orthophosphate + UDP-N-acetylmuramoyl-L-alanyl-D-glutamyl-6-carboxy-L-lysyl-D-alanyl-D-alanine (R04617, EC 6.3.2.10). Catalysed by Alr-MurF fusion protein: Alfi_0326; UDP-N-acetylmuramoyl-tripeptide--D-alanyl-D-alanine ligase: Alfi_2356.
* UDP-N-acetylmuramoyl-L-alanyl-D-glutamyl-6-carboxy-L-lysyl-D-alanyl-D-alanine + di-trans,poly-cis-Undecaprenyl phosphate => Undecaprenyl-diphospho-N-acetylmuramoyl-L-alanyl-D-glutamyl-meso-2,6-diaminopimeloyl-D-alanyl-D-alanine. UDP-N-acetylmuramoyl-L-alanyl-D-glutamyl-6-carboxy-L-lysyl-D-alanyl-D-alanine + di-trans,poly-cis-Undecaprenyl phosphate <=> UMP + Undecaprenyl-diphospho-N-acetylmuramoyl-L-alanyl-D-glutamyl-meso-2,6-diaminopimeloyl-D-alanyl-D-alanine (R05630, EC 2.7.8.13). Catalysed by phospho-N-acetylmuramoyl-pentapeptide-transferase: Alfi_1441.
* Undecaprenyl-diphospho-N-acetylmuramoyl-L-alanyl-D-glutamyl-meso-2,6-diaminopimeloyl-D-alanyl-D-alanine => Undecaprenyl-diphospho-N-acetylmuramoyl-(N-acetylglucosamine)-L-alanyl-D-glutamyl-meso-2,6-diaminopimeloyl-D-alanyl-D-alanine. Undecaprenyl-diphospho-N-acetylmuramoyl-L-alanyl-D-glutamyl-meso-2,6-diaminopimeloyl-D-alanyl-D-alanine + UDP-N-acetyl-alpha-D-glucosamine <=> Undecaprenyl-diphospho-N-acetylmuramoyl-(N-acetylglucosamine)-L-alanyl-D-glutamyl-meso-2,6-diaminopimeloyl-D-alanyl-D-alanine + UDP (R05032, EC 2.4.1.227). Catalysed by UDP-N-acetylglucosamine--N-acetylmuramyl-(pentapeptide) pyrophosphoryl-undecaprenol N-acetylglucosamine transferase: Alfi_1636.
* UDP-N-acetyl-3-(1-carboxyvinyl)-D-glucosamine => UDP-N-acetylmuramate. UDP-N-acetylmuramate + NADP+ <=> UDP-N-acetyl-3-(1-carboxyvinyl)-D-glucosamine + NADPH + H+ (R03192, EC 1.3.1.98). Catalysed by UDP-N-acetylmuramate dehydrogenase: Alfi_0439.
* D-Alanine <=> D-Alanyl-D-alanine. ATP + 2 D-Alanine <=> ADP + Orthophosphate + D-Alanyl-D-alanine (R01150, EC 6.3.2.4). Catalysed by D-alanine-D-alanine ligase: Alfi_3279.
* trans,trans-Farnesyl diphosphate => di-trans,poly-cis-Undecaprenyl diphosphate. trans,trans-Farnesyl diphosphate + 8 Isopentenyl diphosphate <=> di-trans,poly-cis-Undecaprenyl diphosphate + 8 Diphosphate (R06447, EC 2.5.1.31). Catalysed by undecaprenyl diphosphate synthase: Alfi_1964.
* di-trans,poly-cis-Undecaprenyl diphosphate => di-trans,poly-cis-Undecaprenyl phosphate. di-trans,poly-cis-Undecaprenyl diphosphate + H2O <=> di-trans,poly-cis-Undecaprenyl phosphate + Orthophosphate (R05627, EC 3.6.1.27). Catalysed by undecaprenyl-diphosphatase: Alfi_1651; undecaprenyl-diphosphatase: Alfi_1748.

## Other genes on the map
* Alfi_1439: cell division protein FtsI/penicillin-binding protein 2 [K03587; EC 3.4.16.4]
* Alfi_1443: peptidoglycan glycosyltransferase [K03588; EC 2.4.99.28]
* Alfi_0903: membrane carboxypeptidase/penicillin-binding protein [K05366; EC 2.4.99.28, 3.4.16.4]
* Alfi_1847: penicillin-binding protein 1C [K05367; EC 2.4.99.28]
* Alfi_1982: cell division protein FtsI/penicillin-binding protein 2 [K05515; EC 3.4.16.4]
* Alfi_1983: peptidoglycan glycosyltransferase [K05837; EC 2.4.99.28]
